A KEGG organism pathway
Organism: Zalophus californianus (California sea lion) (Eukaryotes > Animals > Mammals > Carnivora)
The steps and any description are KEGG's general ones. This genome's genes are matched to them by orthology.

[Interactions and regulation (reference wiring, genes placed by orthology)]
- SHH inhibits PTCH1.
- TP53 has lost its interaction with CDKN1A, GADD45A/GADD45B/GADD45G, BAX, BAK1, DDB2 and POLK.
- SMO activates SUFU.
- SUFU has lost its interaction with GLI1/GLI2/GLI3.
- GLI1/GLI2/GLI3 induces expression of BMP2/BMP4, HHIP, GLI1, PTCH1/PTCH2 and WNT2 group (WNT2, WNT2B, WNT3A, WNT3, WNT4, WNT5A, WNT5B, WNT6, WNT7A, WNT7B, WNT8B, WNT8A, WNT9B, WNT9A, WNT10A, WNT10B, WNT11, WNT16, WNT1).
- WNT2 group activates FZD2 group (FZD2, FZD3, FZD4, FZD5, FZD8, FZD6, FZD1, FZD7, FZD10, FZD9).
- FZD2 group activates DVL3/DVL1/DVL2.
- DVL3/DVL1/DVL2 inhibits GSK3B.
- GSK3B inhibits CTNNB1.
- CTNNB1 activates TCF7 group (TCF7, TCF7L1, TCF7L2, LEF1).
- KIF7 binds SUFU.

[Genes]
- WNT9B (113907956): protein Wnt-9b [K01064]
- AXIN2 (113908035): axin-2 isoform X1 [K04385]
- FZD6 (113908652): frizzled-6 isoform X1 [K02376]
- GADD45A (113909653): growth arrest and DNA damage-inducible protein GADD45 alpha isoform X1 [K04402]
- KIF7 (113909813): kinesin-like protein KIF7 isoform X1 [K18806]
- BMP4 (113910450): bone morphogenetic protein 4 isoform X1 [K04662]
- SHH (113910924): sonic hedgehog protein isoform X1 [K11988]
- WNT2 (113911578): protein Wnt-2 [K00182]
- FZD1 (113911646): frizzled-1 [K02432]
- GLI3 (113911745): transcriptional activator GLI3 isoform X1 [K06230]
- SMO (113911818): smoothened homolog isoform X1 [K06226]
- WNT16 (113911953): protein Wnt-16 [K01558]
- FZD10 (113913122): frizzled-10 [K02842]
- DDB2 (113913864): DNA damage-binding protein 2 isoform X1 [K10140]
- FZD4 (113913921): frizzled-4 isoform X1 [K02354]
- WNT11 (113914497): protein Wnt-11 [K01384]
- APC2 (113916148): adenomatous polyposis coli protein 2 isoform X1 [K02085]
- GADD45B (113916383): growth arrest and DNA damage-inducible protein GADD45 beta [K04402]
- WNT4 (113916433): protein Wnt-4 isoform X1 [K00408]
- WNT7A (113917509): protein Wnt-7a [K00572]
- CTNNB1 (113917714): catenin beta-1 [K02105]
- DVL3 (113918049): segment polarity protein dishevelled homolog DVL-3 [K02353]
- WNT5A (113918500): protein Wnt-5a isoform X1 [K00444]
- GSK3B (113918509): glycogen synthase kinase-3 beta isoform X1 [K03083; EC 2.7.11.26]
- FZD5 (113919207): frizzled-5 [K02375]
- WNT10A (113920227): protein Wnt-10a [K01357]
- FZD7 (113920600): frizzled-7 [K02432]
- WNT6 (113920632): protein Wnt-6 [K00445]
- GLI2 (113920980): zinc finger protein GLI2 [K16798]
- WNT10B (113921955): protein Wnt-10b [K01357]
- WNT1 (113921956): proto-oncogene Wnt-1 [K03209]
- WNT8B (113922345): protein Wnt-8b [K00714]
- WNT7B (113922447): protein Wnt-7b [K00572]
- WNT5B (113922486): protein Wnt-5b isoform X1 [K00444]
- TCF7L2 (113923025): transcription factor 7-like 2 isoform X1 [K04491]
- FZD8 (113923054): frizzled-8 [K02375]
- GLI1 (113923130): zinc finger protein GLI1 [K16797]
- SUFU (113923896): suppressor of fused homolog isoform X1 [K06229]
- WNT2B (113923921): protein Wnt-2b isoform X1 [K00182]
- FZD3 (113925060): frizzled-3 [K02329]
- HHIP (113925083): hedgehog interacting protein [K06231]
- LEF1 (113925268): lymphoid enhancer-binding factor 1 isoform X1 [K04492]
- PTCH2 (113926440): protein patched homolog 2 isoform X1 [K11101]
- CDKN1A (113927327): cyclin-dependent kinase inhibitor 1 [K06625]
- BAK1 (113927365): bcl-2 homologous antagonist/killer isoform X1 [K14021]
- TCF7 (113928407): transcription factor 7 isoform X1 [K02620]
- POLK (113928435): DNA polymerase kappa isoform X1 [K03511; EC 2.7.7.7]
- WNT8A (113928600): protein Wnt-8a [K00714]
- APC (113928748): adenomatous polyposis coli protein isoform X1 [K02085]
- DVL1 (113932759): segment polarity protein dishevelled homolog DVL-1 isoform X1 [K02353]
- FZD9 (113932963): LOW QUALITY PROTEIN: frizzled-9 [K02842]
- AXIN1 (113932986): axin-1 isoform X1 [K02157]
- GADD45G (113934058): growth arrest and DNA damage-inducible protein GADD45 gamma [K04402]
- PTCH1 (113934486): protein patched homolog 1 isoform X1 [K06225]
- BAX (113935677): apoptosis regulator BAX isoform X1 [K02159]
- TCF7L1 (113938298): transcription factor 7-like 1 isoform X1 [K04490]
- BMP2 (113938590): bone morphogenetic protein 2 [K21283]
- WNT9A (113938904): protein Wnt-9a [K01064]
- WNT3A (113938914): protein Wnt-3a [K00312]
- WNT3 (113938999): proto-oncogene Wnt-3 [K00312]
- DVL2 (113939369): LOW QUALITY PROTEIN: segment polarity protein dishevelled homolog DVL-2 [K02353]
- TP53 (113939587): cellular tumor antigen p53 isoform X1 [K04451]
- FZD2 (113939732): frizzled-2 [K02235]

[Compounds on the reference map, across all species]
Cholesterol

This pathway is Basal cell carcinoma - Zalophus californianus (California sea lion).
KEGG pathway zca05217
Class: Human Diseases > Cancer: specific types

Cancer of the skin is the most common cancer in Caucasians and basal cell carcinomas (BCC) account for 90% of all skin cancers. The vast majority of BCC cases are sporadic, though there is a rare familial syndrome basal cell nevus syndrome (BCNS, or Gorlin syndrome) that predisposes to development of BCC. In addition, there is strong epidemiological and genetic evidence that demonstrates UV exposure as a risk factor of prime importance. The development of basal cell carcinoma is associated with constitutive activation of sonic hedgehog signaling. The mutations in SMOH, PTCH1, and SHH in BCCs result in continuous activation of target genes. At a cellular level, sonic hedgehog signaling promotes cell proliferation. Mutations in TP53 are also found with high frequency (>50%) in sporadic BCC.

[Diseases]
- Basal cell carcinoma (H00039)

[Related pathways]
- Cell cycle; p53 signaling pathway; Wnt signaling pathway; Hedgehog signaling pathway; TGF-beta signaling pathway
